FMN biosynthesis in Paraclostridium bifermentans

Class: Cofactor biosynthesis. Proteins placed by automatic annotation (unreviewed entries).

Sub-pathway: FMN from riboflavin (ATP route)
Step 1 of 1: riboflavin kinase (EC 2.7.1.26); FAD synthase (EC 2.7.7.2). Genes: D4A35_05365 (A0A5P3XBN9)
  riboflavin + ATP = FMN + ADP + H(+) [RHEA:14357]
  FMN + ATP + H(+) = FAD + diphosphate [RHEA:17237]
